# Nucleotide excision repair - Litchfieldia suaedae
KEGG pathway csua03420
Organism: Litchfieldia suaedae (Prokaryotes > Bacteria > Bacilli > Litchfieldia)
The steps and any description are KEGG's general ones. This genome's genes are matched to them by orthology.
Class: Genetic Information Processing > Replication and repair

Genes:
* ligA (IM538_01555): NAD-dependent DNA ligase LigA [K01972; EC 6.5.1.2]
* polA (IM538_18630): DNA polymerase I [K02335; EC 2.7.7.7]
* pcrA (IM538_01550): DNA helicase PcrA [K03657; EC 5.6.2.4]
* IM538_02150: AAA family ATPase [K03657; EC 5.6.2.4]
* IM538_05760: ATP-dependent helicase [K03657; EC 5.6.2.4]
* IM538_12835: UvrD-helicase domain-containing protein [K03657; EC 5.6.2.4]
* uvrB (IM538_20995): excinuclease ABC subunit B [K03702]
* uvrC (IM538_18315): excinuclease ABC subunit C [K03703]
* mfd (IM538_00340): transcription-repair coupling factor [K03723; EC 5.6.2.4]
* IM538_11885: ATP-dependent DNA helicase [K10844; EC 5.6.2.3]
